Nucleotide Metabolism in Salimicrobium halophilum DSM 4771
Subsystem of EMBL GEMs Salimicrobium halophilum DSM 4771, a genome-scale metabolic model of Salimicrobium halophilum DSM 4771. It holds 4 reactions and 4 genes.
The model file names no subsystems; reactions are grouped by the subsystem or pathway that their identifiers have in BiGG, VMH, KEGG or MetaCyc, so a group may be only a fragment of its pathway.

1. Adenylate kinase (Inorganic triphosphate) (ADK2), EC 2.7.4.3
   AMP + Inorganic triphosphate ⇌ ADP + Diphosphate  (cytosol)
   Genes: WP_093194583.1

2. CMP deaminase (CMPDAi), EC 3.5.4.12
   CMP + H+ + H2O → Ammonium + UMP  (cytosol)
   Genes: WP_093190740.1

3. CTP synthase  NH3 (CTPS1), EC 6.3.4.2
   ATP + Ammonium + UTP → ADP + CTP + 2 H+ + Phosphate  (cytosol)
   Genes: WP_093194764.1

4. 5-Methylcytosine aminohydrolase (MCSNAH), EC 3.5.4.1
   H+ + H2O + 5-Methylcytosine ⇌ Ammonium + Thymine  (cytosol)
   Genes: WP_093194005.1